(R)-pantothenate biosynthesis in Bifidobacterium eulemuris

Class: Cofactor biosynthesis. Proteins placed by automatic annotation (unreviewed entries).

Sub-pathway: (R)-pantoate from 3-methyl-2-oxobutanoate
Step 2 of 2: 2-dehydropantoate 2-reductase (EC 1.1.1.169). Genes: BE0216_02060 (A0A261GCX9)
  (R)-pantoate + NADP(+) = 2-dehydropantoate + NADPH + H(+) [RHEA:16233]
